Organism: Hordeum vulgare
Source: MapMan bin assignment (PLAZA 5.0)

Genes assigned to this bin (2):
- Horvu_MOREX_6H01G346300
- Horvu_MOREX_2H01G541800

MapMan bin: Lipid metabolism > sphingolipid biosynthesis > glycosylinositol phosphorylceramide (GIPC) biosynthesis > inositol phosphorylceramide glucuronosyltransferase (IPUT1)
Identifier: 5.4.14.2
Parent bin: Lipid metabolism > sphingolipid biosynthesis > glycosylinositol phosphorylceramide (GIPC) biosynthesis
